Wybutosine-tRNA(Phe) biosynthesis in Trichuris muris

Class: tRNA modification. Proteins placed by automatic annotation (unreviewed entries).

Other members. Genes: A0A5S6QAR1
